Pathway: C5-Branched dibasic acid metabolism - Citromicrobium sp. JL477
KEGG pathway cij00660
Organism: Citromicrobium sp. JL477 (Prokaryotes > Bacteria > Alphaproteobacteria > Citromicrobium)
Projected from a reference pathway through KEGG orthologs, so not all of it need apply to this organism.
Only part of this genome's gene assignments is listed here.
Class: Metabolism > Carbohydrate metabolism

Isoleucine biosynthesis, pyruvate => 2-oxobutanoate (module M00535, partly present)
1) Pyruvate => (R)-2-Methylmalate. Reaction R07399.
2) (R)-2-Methylmalate <=> 2-Methylmaleate. (R)-2-Methylmalate <=> 2-Methylmaleate + H2O (R03896, EC 4.2.1.35). Catalysed by 3-isopropylmalate/(R)-2-methylmalate dehydratase large subunit: WG74_04035, WG74_12000; 3-isopropylmalate/(R)-2-methylmalate dehydratase small subunit: WG74_04040, WG74_11995.
3) 2-Methylmaleate <=> D-erythro-3-Methylmalate. 2-Methylmaleate + H2O <=> D-erythro-3-Methylmalate (R03898, EC 4.2.1.35). Catalysed by 3-isopropylmalate/(R)-2-methylmalate dehydratase large subunit: WG74_04035, WG74_12000; 3-isopropylmalate/(R)-2-methylmalate dehydratase small subunit: WG74_04040, WG74_11995.
4) D-erythro-3-Methylmalate <=> 2-Oxobutanoate. 2-Oxobutanoate + CO2 + NADH + H+ <=> D-erythro-3-Methylmalate + NAD+ (R00994, EC 1.1.1.85). Catalysed by 3-isopropylmalate dehydrogenase: WG74_04045.

Further reactions
* Pyruvate => (S)-2-Acetolactate. (S)-2-Acetolactate + CO2 <=> 2 Pyruvate (R00226, EC 2.2.1.6). Catalysed by acetolactate synthase I/II/III large subunit: WG74_01805, WG74_04020, WG74_12470; acetolactate synthase II small subunit: WG74_04025.
* Itaconate <=> Itaconyl-CoA. ATP + Itaconate + CoA <=> ADP + Orthophosphate + Itaconyl-CoA (R02404, EC 6.2.1.5). Catalysed by succinyl-CoA synthetase alpha subunit: WG74_14070; succinyl-CoA synthetase beta subunit: sucC (WG74_03080).
